Organism: Chondrus crispus
Source: MapMan bin assignment (Mercator4 X4, Ensembl Plants 39)

Genes assigned to this bin (1):
- CHC_T00003453001 (hypothetical protein)

MapMan bin: Protein biosynthesis > organelle translation machineries > translation initiation > methionyl-tRNA formyltransferase
Identifier: 17.6.3.1
Parent bin: Protein biosynthesis > organelle translation machineries > translation initiation
